C21-steroid hormone metabolism in Brachypteracias leptosomus

Class: Lipid metabolism. Proteins placed by automatic annotation (unreviewed entries).

Member: cholesterol monooxygenase (side-chain-cleaving) (EC 1.14.15.6). Genes: Cyp11a1_1 (BRALEP_R14745, A0A7L2VP48), Cyp11a1_0 (BRALEP_R01765, A0A7L2VQS9)
  6 reduced [adrenodoxin] + cholesterol + 3 O2 + 6 H(+) = 4-methylpentanal + pregnenolone + 6 oxidized [adrenodoxin] + 4 H2O [RHEA:35739]
